Lipid A biosynthesis in Antarcticibacterium flavum JB01H24

Genome GCF_006159205.1 (Bacteroidota); 8 of 9 orthologous groups present.

- LpxA, Acyl-[acyl carrier protein]--UDP-N-acetylglucosamine O-acyltransferase (COG1043; EC 2.3.1.129): FHG64_RS01800 (WP_139064808.1, 261 aa), FHG64_RS03920 (WP_139065194.1, 200 aa)
  a (3R)-hydroxyacyl-[ACP] + UDP-N-acetyl-alpha-D-glucosamine = a UDP-3-O-[(3R)-3-hydroxyacyl]-N-acetyl-alpha-D-glucosamine + holo-[ACP]
- LpxC, UDP-3-O-acyl-N-acetylglucosamine deacetylase (COG0774; EC 3.5.1.108): FHG64_RS01805 (WP_139064809.1, 466 aa)
  a UDP-3-O-[(3R)-3-hydroxyacyl]-N-acetyl-alpha-D-glucosamine + H2O = a UDP-3-O-[(3R)-3-hydroxyacyl]-alpha-D-glucosamine + acetate
- LpxD, UDP-3-O-[3-hydroxymyristoyl] glucosamine N-acyltransferase (COG1044; EC 2.3.1.191): FHG64_RS01790 (WP_139064806.1, 309 aa), FHG64_RS01810 (WP_139064810.1, 341 aa), FHG64_RS03955 (WP_139065200.1, 220 aa)
  a UDP-3-O-[(3R)-3-hydroxyacyl]-alpha-D-glucosamine + a (3R)-hydroxyacyl-[ACP] = a UDP-2-N,3-O-bis[(3R)-3-hydroxyacyl]-alpha-D-glucosamine + holo-[ACP] + H(+)
- LpxB, Lipid A disaccharide synthetase (COG0763; EC 2.4.1.182): FHG64_RS07640 (WP_139065847.1, 371 aa)
  a lipid X + a UDP-2-N,3-O-bis[(3R)-3-hydroxyacyl]-alpha-D-glucosamine = a lipid A disaccharide + UDP + H(+)
- LpxK, Tetraacyldisaccharide-1-P 4'-kinase (Lipid A 4'-kinase) (COG1663; EC 2.7.1.130): FHG64_RS13805 (WP_139066953.1, 334 aa)
  a lipid A disaccharide + ATP = a lipid IVA + ADP + H(+)
- KdsA, 3-deoxy-D-manno-octulosonic acid (KDO) 8-phosphate synthase (COG2877; EC 2.5.1.55): FHG64_RS15235 (WP_139067209.1, 273 aa)
  D-arabinose 5-phosphate + phosphoenolpyruvate + H2O = 3-deoxy-alpha-D-manno-2-octulosonate-8-phosphate + phosphate
- KdsB, CMP-2-keto-3-deoxyoctulosonic acid synthetase (COG1212; EC 2.7.7.38): FHG64_RS02025 (WP_139064847.1, 248 aa)
  3-deoxy-alpha-D-manno-oct-2-ulosonate + CTP = CMP-3-deoxy-beta-D-manno-octulosonate + diphosphate
- LpxP, Palmitoleoyl-ACP: Kdo2-lipid-IV acyltransferase (COG1560; EC 2.3.1.242): FHG64_RS04160 (WP_139065238.1, 303 aa)
  (9Z)-hexadecenoyl-[ACP] + alpha-Kdo-(2->4)-alpha-Kdo-(2->6)-lipid IVA (E. coli) = (9Z)-hexadecenoyl-(Kdo)2-lipid IVA (E. coli) + holo-[ACP]
Not found in this genome: KdtA (COG1519)
